# Chloroalkane and chloroalkene degradation - Fructilactobacillus fructivorans
KEGG pathway lfv00625
Organism: Fructilactobacillus fructivorans (Prokaryotes > Bacteria > Bacilli > Fructilactobacillus)
Derived from the reference map by orthology, which does not show that the pathway is active here.
Class: Metabolism > Xenobiotics biodegradation and metabolism

## Reactions
  trans-3-Chloro-2-propene-1-ol => trans-3-Chloroallyl aldehyde. trans-3-Chloro-2-propene-1-ol + NAD+ <=> trans-3-Chloroallyl aldehyde + NADH + H+ (R05233, EC 1.1.1.1). Catalysed by alcohol dehydrogenase: LF543_06685; acetaldehyde dehydrogenase / alcohol dehydrogenase: adhE (LF543_06285); alcohol dehydrogenase, propanol-preferring: adhP (LF543_01110), LF543_02360.
  cis-3-Chloro-2-propene-1-ol => cis-3-Chloroallyl aldehyde. cis-3-Chloro-2-propene-1-ol + NAD+ <=> cis-3-Chloroallyl aldehyde + NADH + H+ (R05234, EC 1.1.1.1). Catalysed by alcohol dehydrogenase: LF543_06685; acetaldehyde dehydrogenase / alcohol dehydrogenase: adhE; alcohol dehydrogenase, propanol-preferring: adhP, LF543_02360.
